Organism: Homo sapiens
Evidence: text mining, prediction, high-throughput screens or automatic expansion of pathway diagrams; not curated as such by hand

Text-mined or predicted regulation:
- HINFP (Histone H4 transcription factor) induces transcription of [this gene product] [ExTRI; PMID 14585971, 17096384, 17163457, 17577209, 17974976, 19170105, 19590016]
- E2F2 (Transcription factor E2F2) induces transcription of [this gene product] [TFactS, DoRothEA confidence D; PMID 12665581]
- E2F3 (Transcription factor E2F3) induces transcription of [this gene product] [TFactS, DoRothEA confidence D; PMID 12665581]
- STAT1 (Signal transducer and activator of transcription 1-alpha/beta) induces transcription of [this gene product] [ExTRI; PMID 20053773]
- TP53 (Cellular tumor antigen p53) represses transcription of [this gene product] [ExTRI, GEREDB; PMID 20190802]
- Transcription factors without a cited paper, each regulates transcription of [this gene product]: CEBPA, CTCF, FOS, GATA2, HNF4A [PAZAR, DoRothEA confidence D]; ZNF263 [ENCODE-proximal, PAZAR, DoRothEA confidence D]

Target: NPAT
Identifier: Q14207
Protein name: Protein NPAT